Protoporphyrin-IX biosynthesis in Dorcoceras hygrometricum

Class: Porphyrin-containing compound metabolism. Proteins placed by automatic annotation (unreviewed entries).

Sub-pathway: 5-aminolevulinate from L-glutamyl-tRNA(Glu)
Step 1 of 2: glutamyl-tRNA reductase (EC 1.2.1.70). Genes: F511_16020 (A0A2Z7CH45)
  (S)-4-amino-5-oxopentanoate + tRNA(Glu) + NADP(+) = L-glutamyl-tRNA(Glu) + NADPH + H(+) [RHEA:12344]
Step 2 of 2: glutamate-1-semialdehyde 2,1-aminomutase (EC 5.4.3.8). Genes: F511_15579 (A0A2Z7A1V5), F511_16411 (A0A2Z7CQU7)
  (S)-4-amino-5-oxopentanoate = 5-aminolevulinate [RHEA:14265]

Sub-pathway: coproporphyrinogen-III from 5-aminolevulinate
Step 1 of 4: porphobilinogen synthase (EC 4.2.1.24). Genes: F511_11385 (A0A2Z7A6V7), F511_08041 (A0A2Z7CGA2)
  2 5-aminolevulinate = porphobilinogen + 2 H2O + H(+) [RHEA:24064]
Step 4 of 4: uroporphyrinogen decarboxylase (EC 4.1.1.37). Genes: F511_23592 (A0A2Z7BPP1), F511_18647 (A0A2Z7DGM3)
  uroporphyrinogen III + 4 H(+) = coproporphyrinogen III + 4 CO2 [RHEA:19865]

Sub-pathway: protoporphyrinogen-IX from coproporphyrinogen-III (O2 route)
Step 1 of 1: coproporphyrinogen oxidase (EC 1.3.3.3). Genes: F511_28051 (A0A2Z7A8R5), F511_16165 (A0A2Z7CH82)
  coproporphyrinogen III + O2 + 2 H(+) = protoporphyrinogen IX + 2 CO2 + 2 H2O [RHEA:18257]

Sub-pathway: protoporphyrin-IX from protoporphyrinogen-IX
Step 1 of 1: protoporphyrinogen oxidase (EC 1.3.3.4). Genes: F511_05178 (A0A2Z7C8Y5)
  protoporphyrinogen IX + 3 O2 = protoporphyrin IX + 3 H2O2 [RHEA:25576]

Not placed at a step:
Other members. Genes: F511_04311 (A0A2Z6ZZY2), F511_40453 (A0A2Z7A288), F511_08756 (A0A2Z7ACD1)
